A KEGG organism pathway
Organism: Yokenella regensburgei (Prokaryotes > Bacteria > Enterobacteria > Yokenella)
The steps and any description are KEGG's general ones. This genome's genes are matched to them by orthology.

Reactions:
  2,5-Dichloro-carboxymethylenebut-2-en-4-olide => 2,5-Dichloro-4-oxohex-2-enedioate. 2,5-Dichloro-carboxymethylenebut-2-en-4-olide + H2O <=> 2,5-Dichloro-4-oxohex-2-enedioate (R06835, EC 3.1.1.45). Catalysed by carboxymethylenebutenolidase: HEC60_18885.
  cis-2-Chloro-4-carboxymethylenebut-2-en-1,4-olide => 2-Chloromaleylacetate. cis-2-Chloro-4-carboxymethylenebut-2-en-1,4-olide + H2O <=> 2-Chloromaleylacetate (R05511, EC 3.1.1.45). Catalysed by carboxymethylenebutenolidase: HEC60_18885.
  trans-4-Carboxymethylenebut-2-en-4-olide => 2-Maleylacetate. trans-4-Carboxymethylenebut-2-en-4-olide + H2O <=> 2-Maleylacetate (R06838, EC 3.1.1.45). Catalysed by carboxymethylenebutenolidase: HEC60_18885.
  cis-4-Carboxymethylenebut-2-en-4-olide => 2-Maleylacetate. cis-4-Carboxymethylenebut-2-en-4-olide + H2O <=> 2-Maleylacetate (R03893, EC 3.1.1.45). Catalysed by carboxymethylenebutenolidase: HEC60_18885.
  Protoanemonin => cis-Acetylacrylate. Protoanemonin + H2O <=> cis-Acetylacrylate (R05510, EC 3.1.1.45). Catalysed by carboxymethylenebutenolidase: HEC60_18885.
  2,3,5-Trichlorodienelactone => 2,3,5-Trichloromaleylacetate. 2,3,5-Trichlorodienelactone + H2O <=> 2,3,5-Trichloromaleylacetate (R09136, EC 3.1.1.45). Catalysed by carboxymethylenebutenolidase: HEC60_18885.

Name of this pathway: Chlorocyclohexane and chlorobenzene degradation - Yokenella regensburgei
KEGG pathway yre00361
Class: Metabolism > Xenobiotics biodegradation and metabolism
